# Lipid metabolism > lipid trafficking > endoplasmic reticulum-plastid lipid transfer > lipid trafficking cofactor (TGD4)

Organism: Avicennia marina
Source: MapMan bin assignment (PLAZA 5.0)

Genes assigned to this bin (1):
- MSTRG.3837

Identifier: 5.8.2.3
Parent bin: Lipid metabolism > lipid trafficking > endoplasmic reticulum-plastid lipid transfer
